# Cellular respiration > oxidative phosphorylation > cytochrome c > CCM cytochrome c maturation system (system I) > CcmABC complex > integral membrane component CcmB

Organism: Schrenkiella parvula
Source: MapMan bin assignment (PLAZA 5.0)

Genes assigned to this bin (1):
- Sp3g25740

Identifier: 2.4.4.2.1.2
Parent bin: Cellular respiration > oxidative phosphorylation > cytochrome c > CCM cytochrome c maturation system (system I) > CcmABC complex
